Sulfur relay system - Streptomyces fungicidicus
KEGG pathway sfug04122
Organism: Streptomyces fungicidicus (Prokaryotes > Bacteria > Actinomycetota > Streptomyces)
Derived from the reference map by orthology, which does not show that the pathway is active here.
Only part of this genome's gene assignments is listed here.
Class: Genetic Information Processing > Folding, sorting and degradation

## Interactions and regulation (reference wiring, genes placed by orthology)
  CNQ36_09610 [iscS]/CNQ36_25110 [iscS] activates CNQ36_16070 [TST]/CNQ36_29215 [TST].

## Genes
  CNQ36_16070: sulfurtransferase [K01011; EC 2.8.1.1, 2.8.1.2]
  CNQ36_29215: sulfurtransferase [K01011; EC 2.8.1.1, 2.8.1.2]
  thiS (CNQ36_09400): sulfur carrier protein [K03154]
  CNQ36_23575: molybdopterin biosynthesis protein MoeE [K03635; EC 2.8.1.12]
  moaC (CNQ36_14560): cyclic pyranopterin monophosphate synthase MoaC [K03637; EC 4.6.1.17]
  CNQ36_07805: GTP 3',8-cyclase MoaA [K03639; EC 4.1.99.22]
  CNQ36_09610: cysteine desulfurase [K04487; EC 2.8.1.7]
  CNQ36_25110: cysteine desulfurase [K04487; EC 2.8.1.7]
  CNQ36_13205: peptidase [K21140; EC 3.13.1.6]
  cysM (CNQ36_13190): [CysO sulfur-carrier protein]-thiocarboxylate-dependent cysteine synthase [K21148; EC 2.5.1.113]
